MapMan bin: Protein translocation > peroxisome > PEX19 insertion system
Species: Magnolia biondii
Database: MapMan bin assignment (PLAZA 5.0)
Identifier: 23.4.2
Parent bin: Protein translocation > peroxisome
Child terms with annotated genes: Protein translocation > peroxisome > PEX19 insertion system > chaperone component PEX19 (1); Protein translocation > peroxisome > PEX19 insertion system > membrane anchor component PEX3 (3); Protein translocation > peroxisome > PEX19 insertion system > PEX3-recruiting component PEX16 (1)

Protein translocation > peroxisome > PEX19 insertion system > chaperone component PEX19 (1):
MBI04_g09499_MAGBIO

Protein translocation > peroxisome > PEX19 insertion system > membrane anchor component PEX3 (3):
MBI10_g07297_MAGBIO, MBI16_g47372_MAGBIO, MBI16_g47222_MAGBIO

Protein translocation > peroxisome > PEX19 insertion system > PEX3-recruiting component PEX16 (1):
- MBI04_g28567_MAGBIO
